EMBL GEMs Mycobacterium elephantis Lipa: Fatty Acid Metabolism
Organism: Mycobacterium elephantis Lipa
11 reactions and 9 genes.
The model file names no subsystems; reactions are grouped by the subsystem or pathway that their identifiers have in BiGG, VMH, KEGG or MetaCyc, so a group may be only a fragment of its pathway.

reaction | equation | compartment | EC | gene rule | PMID
Palmitoyl CoA desaturase  n C160CoA   n C161CoA | H+ + NADPH + O2 + Palmitoyl-CoA (n-C16:0CoA) → 2 H2O + Hexadecenoyl-CoA (n-C16:1CoA) + NADP+ | cytosol | 1.14.19.1 | ABQF28_RS07165 | -
Stearoyl CoA desaturase  n C180CoA   n C181CoA | H+ + NADPH + O2 + Stearoyl-CoA (n-C18:0CoA) → 2 H2O + NADP+ + Octadecenoyl-CoA (n-C18:1CoA) | cytosol | 1.14.19.1 | ABQF28_RS04720 or ABQF28_RS15955 | -
FAO10 | ATP + 9 CoA + 7 FAD + 8 H2O + 8 NAD+ + Octadecenoate (n-C18:1) → 9 Acetyl-CoA + AMP + 7 FADH2 + 8 H+ + 8 NADH + Diphosphate | cytosol | - | ABQF28_RS25425 and WP_046753286.1 and WP_046754135.1 and ABQF28_RS03045 | -
FAO11 | ATP + 8 CoA + 6 FAD + 7 H2O + Hexadecenoate (n-C16:1) + 7 NAD+ → 8 Acetyl-CoA + AMP + 6 FADH2 + 7 H+ + 7 NADH + Diphosphate | cytosol | - | ABQF28_RS25425 and WP_046753286.1 and WP_046754135.1 and ABQF28_RS03045 | -
Fatty acid oxidation (n-C16:0) | ATP + 8 CoA + 7 FAD + 7 H2O + Hexadecanoate (n-C16:0) + 7 NAD+ → 8 Acetyl-CoA + AMP + 7 FADH2 + 7 H+ + 7 NADH + Diphosphate | cytosol | - | ABQF28_RS25425 and WP_046753286.1 and WP_046754135.1 and ABQF28_RS03045 | -
Fatty acid oxidation (octadecanoate) | ATP + 9 CoA + 8 FAD + 8 H2O + 8 NAD+ + Octadecanoate (n-C18:0) → 9 Acetyl-CoA + AMP + 8 FADH2 + 8 H+ + 8 NADH + Diphosphate | cytosol | - | ABQF28_RS25425 and WP_046753286.1 and WP_046754135.1 and ABQF28_RS03045 | -
Fatty acid synthase  n C140 | Dodecanoate (n-C12:0) + 3 H+ + Malonyl-CoA + 2 NADPH → CO2 + CoA + H2O + 2 NADP+ + Tetradecanoate (n-C14:0) | cytosol | 2.3.1.85 | WP_046754088.1 | -
Fatty acid oxidation (tetradecanoate) | ATP + 7 CoA + 6 FAD + 6 H2O + 6 NAD+ + Tetradecanoate (n-C14:0) → 7 Acetyl-CoA + AMP + 6 FADH2 + 6 H+ + 6 NADH + Diphosphate | cytosol | - | ABQF28_RS25425 and WP_046753286.1 and WP_046754135.1 and ABQF28_RS03045 | -
FAS200 | 3 H+ + Malonyl-CoA + 2 NADPH + Octadecanoate (n-C18:0) → CO2 + CoA + H2O + 2 NADP+ + Arachidic acid | cytosol | - | - | -
Malonyl-CoA Decarboxylase cytoplasmic | H+ + Malonyl-CoA → Acetyl-CoA + CO2 | cytosol | 4.1.1.9 | WP_046751634.1 | -
PLCD | H2O + Phosphatidyl 1D myo inositol → 1,2-Diacyl-sn-glycerol (dihexadecanoyl, n-C16:0) + H+ + 1D-myo-Inositol 1-phosphate | cytosol | - | - | -

Genes: ABQF28_RS07165, ABQF28_RS04720, ABQF28_RS15955, ABQF28_RS25425, WP_046753286.1, WP_046754135.1, ABQF28_RS03045, WP_046754088.1, WP_046751634.1